# Acute myeloid leukemia - Mustela lutreola (European mink)
KEGG pathway mlk05221
Organism: Mustela lutreola (European mink) (Eukaryotes > Animals > Mammals > Carnivora)
Projected from a reference pathway through KEGG orthologs, so not all of it need apply to this organism.
Class: Human Diseases > Cancer: specific types

Acute myeloid leukemia (AML) is a disease that is characterized by uncontrolled proliferation of clonal neoplastic cells and accumulation in the bone marrow of blasts with an impaired differentiation program. AML accounts for approximately 80% of all adult leukemias and remains the most common cause of leukemia death. Two major types of genetic events have been described that are crucial for leukemic transformation. A proposed necessary first event is disordered cell growth and upregulation of cell survival genes. The most common of these activating events were observed in the RTK Flt3, in N-Ras and K-Ras, in Kit, and sporadically in other RTKs. Alterations in myeloid transcription factors governing hematopoietic differentiation provide second necessary event for leukemogenesis. Transcription factor fusion proteins such as AML-ETO, PML-RARalpha or PLZF-RARalpha block myeloid cell differentiation by repressing target genes. In other cases, the transcription factors themselves are mutated.

Interactions and regulation (reference wiring, genes placed by orthology):
- Key: -> activation, -| inhibition, => induced expression, =| repressed expression, --- binding, -+- dissociation, ..> indirect effect, -/- lost interaction, ... state change.
- KIT -> PIK3CD group (PIK3CD, PIK3CB, PIK3CA, PIK3R3, PIK3R2, PIK3R1); GRB2; STAT3/STAT5A/131815766 [STAT5B]
- GRB2 -> SOS2/SOS1
- SOS2/SOS1 -> HRAS group (HRAS, KRAS, NRAS, 131810524 [NRAS])
- HRAS group -> PIK3CD group; BRAF/RAF1/ARAF
- PIK3CD group is linked to AKT3/AKT2/AKT1 via Phosphatidylinositol-3,4,5-trisphosphate
- AKT3/AKT2/AKT1 -> CHUK/IKBKB/IKBKG; MTOR (phosphorylation)
- AKT3/AKT2/AKT1 -| BAD (phosphorylation)
- CHUK/IKBKB/IKBKG ..> NFKB1/RELA
- MTOR -> RPS6KB2/RPS6KB1
- MTOR -| EIF4EBP1
- BRAF/RAF1/ARAF -> MAP2K1/MAP2K2 (phosphorylation)
- MAP2K1/MAP2K2 -> MAPK1/MAPK3 (phosphorylation)
- STAT3/STAT5A/131815766 [STAT5B] => PIM1; PIM2
- FLT3 -> PIK3CD group; GRB2; STAT3/STAT5A/131815766 [STAT5B]
- FLT3 -| CEBPA; SPI1
- SPI1 -/- CD14; ITGAM; FCGR1A
- CEBPA -/- PER2
- NRAS/131810524 [NRAS] -> PIK3CD group; BRAF/RAF1/ARAF
- KRAS -> PIK3CD group; BRAF/RAF1/ARAF
- RUNX1 -/- CSF1R; MPO; CSF2; 131831140 [IL3]
- RUNX1/RUNX1T1 -| CEBPA; SPI1
- RUNX1/RUNX1T1 => JUP
- JUP => CCND1; MYC; PPARD
- JUP --- TCF7 group (TCF7, TCF7L1, TCF7L2, LEF1)
- SPI1 -/- CSF1R
- RARA/PML => CCNA1/CCNA2; JUP; RARA/ZBTB16; MYC
- RARA/PML -| SPI1
- RARA/PML =| CEBPE; BCL2A1
- RARA/ZBTB16 => CCNA1/CCNA2; JUP
- RARA/ZBTB16 =| DUSP6

Genes:
- PIK3CD (131809015): phosphatidylinositol 4,5-bisphosphate 3-kinase catalytic subunit delta isoform isoform X1 [K00922; EC 2.7.1.153]
- PIK3CB (131824589): phosphatidylinositol 4,5-bisphosphate 3-kinase catalytic subunit beta isoform isoform X1 [K00922; EC 2.7.1.153]
- PIK3CA (131824847): phosphatidylinositol 4,5-bisphosphate 3-kinase catalytic subunit alpha isoform [K00922; EC 2.7.1.153]
- BAD (131814653): bcl2-associated agonist of cell death [K02158]
- BCL2A1 (131835497): bcl-2-related protein A1 [K02162]
- NFKB1 (131829855): nuclear factor NF-kappa-B p105 subunit isoform X1 [K02580]
- TCF7 (131832039): transcription factor 7 isoform X1 [K02620]
- PER2 (131827274): period circadian protein 2 [K02633]
- PIK3R3 (131810162): phosphatidylinositol 3-kinase regulatory subunit gamma isoform X1 [K02649]
- PIK3R2 (131823754): phosphatidylinositol 3-kinase regulatory subunit beta [K02649]
- PIK3R1 (131832309): phosphatidylinositol 3-kinase regulatory subunit alpha isoform X1 [K02649]
- HRAS (131818337): GTPase HRas isoform X1 [K02833]
- SOS2 (131836536): son of sevenless homolog 2 isoform X1 [K03099]
- SOS1 (131840500): son of sevenless homolog 1 isoform X1 [K03099]
- GRB2 (131816784): growth factor receptor-bound protein 2 [K04364]
- BRAF (131829849): serine/threonine-protein kinase B-raf isoform X1 [K04365; EC 2.7.11.1]
- RAF1 (131824239): RAF proto-oncogene serine/threonine-protein kinase isoform X1 [K04366; EC 2.7.11.1]
- MAP2K1 (131835957): dual specificity mitogen-activated protein kinase kinase 1 isoform X1 [K04368; EC 2.7.12.2]
- MAP2K2 (131823312): dual specificity mitogen-activated protein kinase kinase 2 [K04369; EC 2.7.12.2]
- MAPK1 (131811758): mitogen-activated protein kinase 1 [K04371; EC 2.7.11.24]
- MAPK3 (131820131): mitogen-activated protein kinase 3 [K04371; EC 2.7.11.24]
- MYC (131826401): myc proto-oncogene protein [K04377]
- CD14 (131832147): monocyte differentiation antigen CD14 [K04391]
- AKT3 (131815063): RAC-gamma serine/threonine-protein kinase isoform X1 [K04456; EC 2.7.11.1]
- AKT2 (131817507): RAC-beta serine/threonine-protein kinase isoform X1 [K04456; EC 2.7.11.1]
- AKT1 (131837056): RAC-alpha serine/threonine-protein kinase [K04456; EC 2.7.11.1]
- CHUK (131828549): inhibitor of nuclear factor kappa-B kinase subunit alpha isoform X1 [K04467; EC 2.7.11.10]
- TCF7L1 (131840380): transcription factor 7-like 1 isoform X1 [K04490]
- TCF7L2 (131830678): transcription factor 7-like 2 isoform X1 [K04491]
- LEF1 (131829467): lymphoid enhancer-binding factor 1 isoform X1 [K04492]
- CCND1 (131817001): G1/S-specific cyclin-D1 [K04503]
- PPARD (131834203): peroxisome proliferator-activated receptor delta [K04504]
- RPS6KB2 (131816533): ribosomal protein S6 kinase beta-2 isoform X1 [K04688; EC 2.7.11.1]
- RPS6KB1 (131816894): ribosomal protein S6 kinase beta-1 isoform X1 [K04688; EC 2.7.11.1]
- STAT3 (131816590): signal transducer and activator of transcription 3 isoform X1 [K04692]
- PIM1 (131833902): proto-oncogene serine/threonine-protein kinase Pim-1 [K04702; EC 2.7.11.1]
- RELA (131815578): transcription factor p65 [K04735]
- 131831140: interleukin-3-like [K04736]
- CSF1R (131831759): macrophage colony-stimulating factor 1 receptor [K05090; EC 2.7.10.1]
- KIT (131824017): mast/stem cell growth factor receptor Kit isoform X1 [K05091; EC 2.7.10.1]
- FLT3 (131813814): receptor-type tyrosine-protein kinase FLT3 isoform X1 [K05092; EC 2.7.10.1]
- CSF2 (131832013): granulocyte-macrophage colony-stimulating factor [K05427]
- ITGAM (131819539): integrin alpha-M isoform X1 [K06461]
- FCGR1A (131809831): high affinity immunoglobulin gamma Fc receptor I [K06498]
- CCNA1 (131813995): cyclin-A1 [K06627]
- CCNA2 (131828525): cyclin-A2 [K06627]
- MTOR (131810411): serine/threonine-protein kinase mTOR [K07203; EC 2.7.11.1]
- EIF4EBP1 (131820306): eukaryotic translation initiation factor 4E-binding protein 1 [K07205]
- IKBKB (131820342): inhibitor of nuclear factor kappa-B kinase subunit beta isoform X1 [K07209; EC 2.7.11.10]
- IKBKG (131822182): NF-kappa-B essential modulator isoform X1 [K07210]
- KRAS (131838926): GTPase KRas isoform X1 [K07827]
- NRAS (131810307): GTPase NRas isoform X1 [K07828]
- 131810524: LOW QUALITY PROTEIN: GTPase NRas-like [K07828]
- RUNX1 (131825345): runt-related transcription factor 1 isoform X1 [K08367]
- RARA (131816638): retinoic acid receptor alpha isoform X1 [K08527]
- PIM2 (131822168): proto-oncogene serine/threonine-protein kinase Pim-2 [K08806; EC 2.7.11.1]
- ARAF (131821130): serine/threonine-protein kinase A-Raf isoform X1 [K08845; EC 2.7.11.1]
- CEBPA (131818237): CCAAT/enhancer-binding protein alpha [K09055]
- SPI1 (131812425): transcription factor PU.1 isoform X1 [K09438]
- CEBPE (131836356): CCAAT/enhancer-binding protein epsilon [K10051]
- RUNX1T1 (131826610): LOW QUALITY PROTEIN: protein CBFA2T1 [K10053]
- PML (131835794): protein PML isoform X1 [K10054; EC 2.3.2.-]
- ZBTB16 (131836170): zinc finger and BTB domain-containing protein 16 [K10055]
- JUP (131816567): junction plakoglobin [K10056]
- MPO (131816606): myeloperoxidase [K10789; EC 1.11.2.2]
- STAT5A (131816588): signal transducer and activator of transcription 5A [K11223]
- 131815766: signal transducer and activator of transcription 5B isoform X1 [K11224]
- DUSP6 (131839239): dual specificity protein phosphatase 6 [K21946; EC 3.1.3.16, 3.1.3.48]
